Organism: Oryza brachyantha
Source: MapMan bin assignment (PLAZA 5.0)

MICOS complex (4):
LOC102699859 LOC102704499 LOC102718070 OB03G47550

MapMan bin: Lipid metabolism > glycerolipid biosynthesis > phosphatidylethanolamine > mitochondrial phosphatidylserine decarboxylation pathway > membrane juxtaposition-dependent route
Identifier: 5.2.4.3.2
Parent bin: Lipid metabolism > glycerolipid biosynthesis > phosphatidylethanolamine > mitochondrial phosphatidylserine decarboxylation pathway
Child terms with annotated genes: Lipid metabolism > glycerolipid biosynthesis > phosphatidylethanolamine > mitochondrial phosphatidylserine decarboxylation pathway > membrane juxtaposition-dependent route > MICOS complex (4)
